A KEGG organism pathway
Organism: Phytohabitans flavus (Prokaryotes > Bacteria > Actinomycetota > Phytohabitans)
Derived from the reference map by orthology, which does not show that the pathway is active here.

Reaction sequence 1
1. D-Fructose 6-phosphate <=> D-Mannose 6-phosphate. D-Mannose 6-phosphate <=> D-Fructose 6-phosphate (R00772, EC 5.3.1.8). Catalysed by mannose-6-phosphate isomerase: Pflav_061700, manA_1 (Pflav_041970), manA_2 (Pflav_043840); glucose/mannose-6-phosphate isomerase: Pflav_061720.
2. D-Mannose 6-phosphate <=> D-Mannose 1-phosphate (R01818, EC 5.4.2.8). Catalysed by phosphomannomutase: Pflav_063920.
3. D-Mannose 1-phosphate => GDP-mannose. GTP + D-Mannose 1-phosphate <=> Diphosphate + GDP-mannose (R00885, EC 2.7.7.13). Catalysed by mannose-1-phosphate guanylyltransferase: Pflav_030390; mannose-1-phosphate guanylyltransferase: Pflav_062120.

Further reactions
  D-Fructose => D-Fructose 6-phosphate. ATP + D-Fructose <=> ADP + D-Fructose 6-phosphate (R00760, EC 2.7.1.4). Catalysed by fructokinase: Pflav_077110.
  D-Fructose 6-phosphate => D-Fructose 1,6-bisphosphate. ATP + D-Fructose 6-phosphate <=> ADP + D-Fructose 1,6-bisphosphate (R00756, EC 2.7.1.11). Catalysed by 6-phosphofructokinase 1: pfkA (Pflav_082050); ATP-dependent phosphofructokinase / diphosphate-dependent phosphofructokinase: pfkA1 (Pflav_052950).
  D-Fructose 1,6-bisphosphate => D-Fructose 6-phosphate. D-Fructose 1,6-bisphosphate + H2O <=> D-Fructose 6-phosphate + Orthophosphate (R00762, EC 3.1.3.11). Catalysed by fructose-1,6-bisphosphatase II: glpX (Pflav_063270).
  D-Fructose 6-phosphate <=> D-Fructose 1,6-bisphosphate. Diphosphate + D-Fructose 6-phosphate <=> Orthophosphate + D-Fructose 1,6-bisphosphate (R00764, EC 2.7.1.90). Catalysed by ATP-dependent phosphofructokinase / diphosphate-dependent phosphofructokinase: pfkA1.
  D-Fructose 1,6-bisphosphate <=> D-Glyceraldehyde 3-phosphate. D-Fructose 1,6-bisphosphate <=> Glycerone phosphate + D-Glyceraldehyde 3-phosphate (R01068, EC 4.1.2.13). Catalysed by fructose-bisphosphate aldolase, class II: fba (Pflav_068820); fructose-bisphosphate aldolase, class I: Pflav_029110.
  D-Glyceraldehyde 3-phosphate <=> Glycerone phosphate (R01015, EC 5.3.1.1). Catalysed by triosephosphate isomerase (TIM): tpiA (Pflav_049980).
  D-Fructose 1-phosphate <=> Glycerone phosphate + D-Glyceraldehyde (R02568, EC 4.1.2.13). Catalysed by fructose-bisphosphate aldolase, class II: fba; fructose-bisphosphate aldolase, class I: Pflav_029110.
  1,4-beta-D-Mannan => D-Mannose. 1,4-beta-D-Mannan + (n-1) H2O <=> n D-Mannose (R01332, EC 3.2.1.78). Catalysed by mannan endo-1,4-beta-mannosidase: Pflav_022780, Pflav_035650.
  GDP-mannose => 2-(alpha-D-Mannosyl)-3-phosphoglycerate. GDP-mannose + 3-Phospho-D-glycerate <=> GDP + 2-(alpha-D-Mannosyl)-3-phosphoglycerate (R05768, EC 2.4.1.217). Catalysed by mannosyl-3-phosphoglycerate synthase: Pflav_085120.
  L-Rhamnose <=> L-Rhamnulose (R02437, EC 5.3.1.14). Catalysed by L-rhamnose isomerase / sugar isomerase: Pflav_090060.
  L-Rhamnulose => L-Rhamnulose 1-phosphate. ATP + L-Rhamnulose <=> ADP + L-Rhamnulose 1-phosphate (R03014, EC 2.7.1.5). Catalysed by rhamnulokinase: Pflav_090030.
  2,4-Diketo-3-deoxy-L-fuconate => (S)-Lactate. 2,4-Diketo-3-deoxy-L-fuconate + H2O <=> (S)-Lactate + Pyruvate (R10691, EC 3.7.1.26). Catalysed by 2,4-didehydro-3-deoxy-L-rhamnonate hydrolase: Pflav_045610.
  D-Sorbitol <=> D-Fructose. D-Sorbitol + NAD+ <=> D-Fructose + NADH + H+ (R00875, EC 1.1.1.14). Catalysed by L-iditol 2-dehydrogenase: Pflav_052060, Pflav_029120, Pflav_072160.
  alpha-D-Glucose <=> D-Fructose (R00878, EC 5.3.1.5). Catalysed by xylose isomerase: xylA (Pflav_082920).
  D-Sorbitol => alpha-D-Glucose. D-Sorbitol + Oxygen <=> alpha-D-Glucose + Hydrogen peroxide (R11620, EC 1.1.3.41). Catalysed by alditol oxidase: xyoA (Pflav_087590).
  D-Allose 6-phosphate <=> D-Allulose 6-phosphate (R09030, EC 5.3.1.6). Catalysed by ribose 5-phosphate isomerase B: Pflav_058660.
  L-Fucose => L-Fucono-1,5-lactone. L-Fucose + NAD+ <=> L-Fucono-1,5-lactone + NADH + H+ (R08926, EC 1.1.1.122). Catalysed by D-threo-aldose 1-dehydrogenase: Pflav_037570.
  L-Fucono-1,5-lactone => L-Fuconate. L-Fucono-1,5-lactone + H2O <=> L-Fuconate (R10689, EC 3.1.1.120). Catalysed by L-fucono-1,5-lactonase: Pflav_037560.
  L-Fuconate => 2-Dehydro-3-deoxy-L-fuconate. L-Fuconate <=> 2-Dehydro-3-deoxy-L-fuconate + H2O (R03688, EC 4.2.1.68). Catalysed by L-fuconate dehydratase: Pflav_037610, Pflav_066760.

Other genes on the map
  Pflav_039280: ribose 5-phosphate isomerase

This pathway is Fructose and mannose metabolism - Phytohabitans flavus.
KEGG pathway pfla00051
Class: Metabolism > Carbohydrate metabolism

Modules complete in this genome
  GDP-Man biosynthesis, Fru-6P => GDP-Man (M01000)
